# Ubiquitin mediated proteolysis - Nematolebias whitei (Rio pearlfish)
KEGG pathway nwh04120
Organism: Nematolebias whitei (Rio pearlfish) (Eukaryotes > Animals > Fishes > other Teleostei)
The steps and any description are KEGG's general ones. This genome's genes are matched to them by orthology.
Class: Genetic Information Processing > Folding, sorting and degradation

Genes:
  ube2r2 (119412208): ubiquitin-conjugating enzyme E2 R2 [K02207; EC 2.3.2.23]
  119415148: ubiquitin-conjugating enzyme E2 R1 [K02207; EC 2.3.2.23]
  119430666: ubiquitin-conjugating enzyme E2 R2 [K02207; EC 2.3.2.23]
  uba52 (119430545): ubiquitin-large subunit ribosomal protein L40e [K02927]
  rps27a (119420199): ubiquitin-40S ribosomal protein S27a [K02977]
  skp1 (119420461): S-phase kinase-associated protein 1 [K03094]
  traf6 (119430243): TNF receptor-associated factor 6 [K03175; EC 2.3.2.27]
  uba7 (119412759): ubiquitin-like modifier-activating enzyme 1 [K03178; EC 6.2.1.45]
  uba1 (119417597): ubiquitin-like modifier-activating enzyme 1 [K03178; EC 6.2.1.45]
  119426609: cullin 1 [K03347]
  anapc1 (119430489): anaphase-promoting complex subunit 1 [K03348]
  anapc2 (119421051): anaphase-promoting complex subunit 2 [K03349]
  cdc27 (119421284): cell division cycle protein 27 homolog [K03350]
  anapc4 (119407570): anaphase-promoting complex subunit 4 [K03351]
  anapc5 (119413655): anaphase-promoting complex subunit 5 [K03352]
  cdc16 (119419379): cell division cycle protein 16 homolog [K03353]
  anapc7 (119414131): anaphase-promoting complex subunit 7 [K03354]
  cdc23 (119420186): cell division cycle protein 23 homolog [K03355]
  anapc10 (119410115): anaphase-promoting complex subunit 10 [K03357]
  anapc11 (119422707): anaphase-promoting complex subunit 11 [K03358]
  cdc26 (119424960): anaphase-promoting complex subunit CDC26 [K03359]
  119408986: F-box/WD repeat-containing protein 11 [K03362]
  cdc20 (119415086): cell division cycle protein 20 homolog [K03363]
  fzr1a (119414611): cell division cycle 20-like protein 1, cofactor of APC complex [K03364]
  fzr1b (119415010): cell division cycle 20-like protein 1, cofactor of APC complex [K03364]
  rbx1 (119422119): E3 ubiquitin-protein ligase RBX1 [K03868; EC 2.3.2.32]
  cul3b (119410504): cullin 3 [K03869]
  119415134: cullin 3 [K03869]
  cul2 (119426529): cullin 2 [K03870]
  vhl (119412548): von Hippel-Lindau disease tumor supressor [K03871]
  119426217: elongin-C [K03872]
  elob (119421340): elongin-B [K03873]
  119423614: elongin-B [K03873]
  skp2 (119425005): F-box and leucine-rich repeat protein 1 (S-phase kinase-associated protein 2) [K03875]
  siah1 (119415448): E3 ubiquitin-protein ligase Siah1 [K04506; EC 2.3.2.27]
  119413590: ubiquitin-conjugating enzyme E2 L3 [K04552; EC 2.3.2.23]
  119425047: ubiquitin-conjugating enzyme E2 L3 [K04552; EC 2.3.2.23]
  ube2j2 (119411662): ubiquitin-conjugating enzyme E2 J2 [K04554; EC 2.3.2.23]
  ube2g2 (119419488): ubiquitin-conjugating enzyme E2 G2 [K04555; EC 2.3.2.23]
  prkn (119419881): E3 ubiquitin-protein ligase parkin [K04556; EC 2.3.2.31]
  ube2kb (119408114): ubiquitin-conjugating enzyme E2Kb (UBC1 homolog, yeast) [K04649; EC 2.3.2.23]
  ube2ka (119408991): ubiquitin-conjugating enzyme E2Ka (UBC1 homolog, yeast) [K04649; EC 2.3.2.23]
  smurf1 (119421520): E3 ubiquitin-protein ligase SMURF1 [K04678; EC 2.3.2.26]
  119421555: E3 ubiquitin-protein ligase SMURF2 [K04678; EC 2.3.2.26]
  119422394: E3 ubiquitin-protein ligase SMURF2 [K04678; EC 2.3.2.26]
  socs1a (119422160): suppressor of cytokine signaling 1a [K04694]
  119422891: suppressor of cytokine signaling 1-like [K04694]
  socs3a (119421001): suppressor of cytokine signaling 3a [K04696]
  socs3b (119423749): suppressor of cytokine signaling 3b [K04696]
  pias1b (119416312): E3 SUMO-protein ligase PIAS1 [K04706; EC 2.3.2.-]
  119426789: E3 SUMO-protein ligase PIAS1 [K04706; EC 2.3.2.-]
  cbl (119411219): E3 ubiquitin-protein ligase CBL [K04707; EC 2.3.2.27]
  119420818: E3 ubiquitin-protein ligase CBL [K04707; EC 2.3.2.27]
  xiap (119409119): E3 ubiquitin-protein ligase XIAP [K04725; EC 2.3.2.27]
  wwp2 (119416184): NEDD4-like E3 ubiquitin-protein ligase WWP2 [K05630; EC 2.3.2.26]
  itcha (119411866): itchy E3 ubiquitin protein ligase a [K05632; EC 2.3.2.26]
  itchb (119417732): itchy E3 ubiquitin protein ligase b [K05632; EC 2.3.2.26]
  119426712: NEDD4-like E3 ubiquitin-protein ligase WWP1 [K05633; EC 2.3.2.26]
  mdm2 (119428312): E3 ubiquitin-protein ligase Mdm2 isoform X1 [K06643; EC 2.3.2.27]
  ube2c (119412884): ubiquitin-conjugating enzyme E2 C [K06688; EC 2.3.2.23]
  ube2d2 (119408592): ubiquitin-conjugating enzyme E2 D2 [K06689; EC 2.3.2.23]
  119408824: ubiquitin-conjugating enzyme E2 2 [K06689; EC 2.3.2.23]
  ube2d4 (119414014): ubiquitin-conjugating enzyme E2 D4 [K06689; EC 2.3.2.23]
  119418858: ubiquitin-conjugating enzyme E2 D4 [K06689; EC 2.3.2.23]
  119427481: ubiquitin-conjugating enzyme E2 D2 isoform X1 [K06689; EC 2.3.2.23]
  119413467: Rho-related BTB domain-containing protein 1/2 [K07868]
  rhobtb4 (119413992): Rho-related BTB domain-containing protein 1/2 [K07868]
  mid1 (119419646): E3 ubiquitin-protein ligase Midline-1 isoform X1 [K08285; EC 2.3.2.27]
  119428837: E3 ubiquitin-protein ligase Midline-1 [K08285; EC 2.3.2.27]
  stub1 (119423444): E3 ubiquitin-protein ligase CHIP [K09561; EC 2.3.2.27]
  ddb2 (119416455): DNA damage-binding protein 2 [K10140]
  cop1 (119414467): E3 ubiquitin-protein ligase COP1 isoform X1 [K10143; EC 2.3.2.27]
  rchy1 (119414093): RING finger and CHY zinc finger domain-containing protein 1 [K10144; EC 2.3.2.27]
  119417260: F-box and WD-40 domain protein 7 [K10260]
  fbxw7 (119422574): F-box and WD-40 domain protein 7 [K10260]
  fbxw8 (119413188): F-box and WD-40 domain protein 8 [K10264]
  fbxo4 (119413296): F-box protein 4 [K10291]
  si:rp71-68n21.9 (119419364): kelch-like protein 9/13 [K10447]
  klhl13 (119420181): kelch-like protein 9/13 [K10447]
  keap1b (119407588): kelch-like protein 19 [K10456]
  keap1a (119427831): kelch-like protein 19 [K10456]
  ercc8 (119413304): DNA excision repair protein ERCC-8 [K10570]
  det1 (119416155): de-etiolated-1 [K10571]
  119408856: ubiquitin-conjugating enzyme E2 A [K10573; EC 2.3.2.23]
  ube2al (119419204): ubiquitin conjugating enzyme E2 A, like [K10573; EC 2.3.2.23]
  ube2b (119420462): ubiquitin-conjugating enzyme E2 B [K10574; EC 2.3.2.23]
  ube2g1b (119414136): ubiquitin-conjugating enzyme E2G 1b [K10575; EC 2.3.2.23]
  ube2g1a (119420203): ubiquitin-conjugating enzyme E2 G1a [K10575; EC 2.3.2.23]
  119415648: ubiquitin-conjugating enzyme E2 H [K10576; EC 2.3.2.23]
  ube2h (119428304): ubiquitin-conjugating enzyme E2 H [K10576; EC 2.3.2.23]
  119422102: ubiquitin-conjugating enzyme E2 I [K10577]
  ube2ib (119423420): ubiquitin-conjugating enzyme E2 I [K10577]
  ube2j1 (119418036): ubiquitin-conjugating enzyme E2 J1 [K10578; EC 2.3.2.23]
  ube2m (119421268): NEDD8-conjugating enzyme Ubc12 [K10579; EC 2.3.2.34]
  ube2na (119415635): ubiquitin-conjugating enzyme E2Na [K10580; EC 2.3.2.23]
  ube2nb (119428316): ubiquitin-conjugating enzyme E2Nb [K10580; EC 2.3.2.23]
  ube2o (119422604): (E3-independent) E2 ubiquitin-conjugating enzyme UBE2O [K10581; EC 2.3.2.24]
  119416357: ubiquitin-conjugating enzyme E2 Q2 isoform X1 [K10582; EC 2.3.2.23]
  119423461: ubiquitin-conjugating enzyme E2 Q2-like [K10582; EC 2.3.2.23]
  119426001: ubiquitin-conjugating enzyme E2Q-like protein 1 [K10582; EC 2.3.2.23]
  119426077: ubiquitin-conjugating enzyme E2Q-like protein CG4502 [K10582; EC 2.3.2.23]
  ube2s (119409980): ubiquitin-conjugating enzyme E2 S [K10583; EC 2.3.2.23]
  ube2z (119422047): ubiquitin-conjugating enzyme E2 Z [K10585; EC 2.3.2.23]
  birc6 (119413933): baculoviral IAP repeat-containing protein 6 [K10586; EC 2.3.2.23]
  119408127: ubiquitin-protein ligase E3A [K10587; EC 2.3.2.26]
  119429172: ubiquitin-protein ligase E3A [K10587; EC 2.3.2.26]
  ube3b (119413389): ubiquitin-protein ligase E3B [K10588; EC 2.3.2.26]
  ube3c (119426720): ubiquitin-protein ligase E3C [K10589; EC 2.3.2.26]
  trip12 (119410500): E3 ubiquitin-protein ligase TRIP12 [K10590; EC 2.3.2.26]
  nedd4a (119422333): E3 ubiquitin-protein ligase NEDD4a isoform X1 [K10591; EC 2.3.2.26]
  huwe1 (119417630): E3 ubiquitin-protein ligase HUWE1 [K10592; EC 2.3.2.26]
  ubr5 (119410394): E3 ubiquitin-protein ligase UBR5 [K10593; EC 2.3.2.26]
  119424729: probable E3 ubiquitin-protein ligase HERC1 [K10594; EC 2.3.2.26]
  herc2 (119430834): E3 ubiquitin-protein ligase HERC2 [K10595; EC 2.3.2.26]
  ube4a (119410607): ubiquitin conjugation factor E4 A [K10596; EC 2.3.2.27]
  ube4b (119417656): ubiquitin conjugation factor E4 B isoform X1 [K10597; EC 2.3.2.27]
  119412966: RING-type E3 ubiquitin-protein ligase PPIL2 [K10598; EC 5.2.1.8]
  119413755: RING-type E3 ubiquitin-protein ligase PPIL2 [K10598; EC 5.2.1.8]
  prpf19 (119408999): pre-mRNA-processing factor 19 [K10599; EC 2.3.2.27]
  ubox5 (119413284): RING finger protein 37 [K10600; EC 2.3.2.27]
  syvn1 (119409178): E3 ubiquitin-protein ligase synoviolin [K10601; EC 2.3.2.27]
  119409451: E3 ubiquitin-protein ligase NHLRC1 [K10602; EC 2.3.2.27]
  aire (119415089): autoimmune regulator [K10603]
  mgrn1b (119421777): E3 ubiquitin-protein ligase MGRN1b isoform X1 [K10604; EC 2.3.2.27]
  fancl (119430786): E3 ubiquitin-protein ligase FANCL [K10606; EC 2.3.2.27]
  trim32 (119424718): E3 ubiquitin-protein ligase TRIM32 [K10607; EC 2.3.2.27]
  trim37 (119420466): E3 ubiquitin-protein ligase TRIM37 [K10608; EC 2.3.2.27]
  cul4b (119408867): cullin-4B [K10609]
  cul4a (119422540): cullin-4A isoform X1 [K10609]
  ddb1 (119426882): DNA damage-binding protein 1 [K10610]
  rnf7 (119410512): RING-box protein 2 [K10611]
  herc56.1 (119415489): probable E3 ubiquitin-protein ligase HERC4 [K10614, K10615; EC 2.3.2.26, 2.3.2.26]
  herc4 (119410958): probable E3 ubiquitin-protein ligase HERC4 [K10615; EC 2.3.2.26]
  sae1 (119411407): SUMO-activating enzyme subunit 1 [K10684; EC 6.2.1.45]
  uba2 (119416116): SUMO-activating enzyme subunit 2 [K10685; EC 6.2.1.45]
  uba3 (119411712): NEDD8-activating enzyme E1 catalytic subunit [K10686; EC 6.2.1.64]
  119416830: NEDD8-activating enzyme E1 catalytic subunit [K10686; EC 6.2.1.64]
  ube2f (119419029): NEDD8-conjugating enzyme UBE2F [K10687; EC 2.3.2.34]
  ube2wb (119426670): probable ubiquitin-conjugating enzyme E2 W-B [K10688; EC 2.3.2.23, 2.3.2.25]
  uba6 (119407527): ubiquitin-like modifier-activating enzyme 6 [K10699; EC 6.2.1.45]
  anapc13 (119415544): anaphase-promoting complex subunit 13 [K12456]
  nedd4l (119424647): E3 ubiquitin-protein ligase NEDD4-like isoform X1 [K13305; EC 2.3.2.26]
  birc2 (119420583): baculoviral IAP repeat-containing protein 2 [K16060]
  birc7 (119417576): baculoviral IAP repeat-containing protein 7 isoform X1 [K16061]
  pias2 (119412943): E3 SUMO-protein ligase PIAS2 [K16063; EC 2.3.2.-]
  pias4a (119407952): E3 SUMO-protein ligase PIAS4-A [K16065; EC 2.3.2.27]
  119409231: ubiquitin-conjugating enzyme E2 E1 [K20217; EC 2.3.2.23]
  ube2e2 (119409232): ubiquitin-conjugating enzyme E2 E2 [K20217; EC 2.3.2.23]
  119426073: ubiquitin-conjugating enzyme E2 E2-like [K20217; EC 2.3.2.23]
  cblc (119409759): E3 ubiquitin-protein ligase CBL-C [K22518; EC 2.3.2.27]
  anapc15 (119411112): anaphase-promoting complex subunit 15 [K25228]
  119414532: anaphase-promoting complex subunit 15 [K25228]
  anapc16 (119423700): anaphase-promoting complex subunit 16 [K25229]
